# Cell wall organisation > cutin and suberin > cuticular lipid formation > fatty acyl omega-hydroxylase (CYP86A)

Organism: Trifolium pratense
Source: MapMan bin assignment (PLAZA 5.0)

Genes assigned to this bin (4):
TPR.G12917 TPR.G13289 TPR.G16533 TPR.G28374

Identifier: 21.9.1.1
Parent bin: Cell wall organisation > cutin and suberin > cuticular lipid formation
